Nitrogen metabolism in Jannaschia sp. CCS1
Subsystem of KBase model GCF_000013565.1, a genome-scale metabolic model of Jannaschia sp. CCS1. It holds 3 reactions and 4 genes.
The model file names no subsystems; reactions are grouped by the subsystem or pathway that their identifiers have in BiGG, VMH, KEGG or MetaCyc, so a group may be only a fragment of its pathway.

1. ammonium-hydroxide:NADP+ oxidoreductase (rxn00568_c0), EC 1.6.6.-, 1.7.1.15, 1.7.1.4
   3 NADH + 5 H+ + Nitrite → 2 H2O + 3 NAD + NH3  (cytosol)
   Genes: JANN_RS15430 and JANN_RS15425 and JANN_RS15420

2. carbonate hydro-lyase (carbon-dioxide-forming) (rxn00102_c0), EC 4.2.1.1
   H+ + H2CO3 ⇌ H2O + CO2  (cytosol)
   Genes: JANN_RS00540

3. Nitrite reductase (NAD(P)H) (rxn00569_c0), EC 1.7.1.4
   3 NADPH + 5 H+ + Nitrite → 2 H2O + 3 NADP + NH3  (cytosol)
   Genes: JANN_RS15420 or JANN_RS15425